Isopentenyl diphosphate biosynthesis via DXP pathway in Microcella putealis

Class: Isoprenoid biosynthesis. Proteins placed by automatic annotation (unreviewed entries).

Sub-pathway: isopentenyl diphosphate from 1-deoxy-D-xylulose 5-phosphate
Step 1 of 6: 1-deoxy-D-xylulose-5-phosphate reductoisomerase (EC 1.1.1.267). Genes: dxr (EV141_0353, A0A4Q7LVT2)
  2-C-methyl-D-erythritol 4-phosphate + NADP(+) = 1-deoxy-D-xylulose 5-phosphate + NADPH + H(+) [RHEA:13717]
Step 3 of 6: 4-(cytidine 5'-diphospho)-2-C-methyl-D-erythritol kinase (EC 2.7.1.148). Genes: ispE (EV141_0866, A0A4Q7LXW1)
  4-CDP-2-C-methyl-D-erythritol + ATP = 4-CDP-2-C-methyl-D-erythritol 2-phosphate + ADP + H(+) [RHEA:18437]
Step 4 of 6: 2-C-methyl-D-erythritol 2,4-cyclodiphosphate synthase (EC 4.6.1.12); 2-C-methyl-D-erythritol 4-phosphate cytidylyltransferase (EC 2.7.7.60). Genes: ispDF (EV141_1005, A0A4Q7LQV6)
  4-CDP-2-C-methyl-D-erythritol 2-phosphate = 2-C-methyl-D-erythritol 2,4-cyclic diphosphate + CMP [RHEA:23864]
  2-C-methyl-D-erythritol 4-phosphate + CTP + H(+) = 4-CDP-2-C-methyl-D-erythritol + diphosphate [RHEA:13429]
Step 5 of 6: (E)-4-hydroxy-3-methylbut-2-enyl-diphosphate synthase (flavodoxin) (EC 1.17.7.3). Genes: ispG (EV141_0346, A0A4Q7LYS7)
  (2E)-4-hydroxy-3-methylbut-2-enyl diphosphate + oxidized [flavodoxin] + H2O + 2 H(+) = 2-C-methyl-D-erythritol 2,4-cyclic diphosphate + reduced [flavodoxin] [RHEA:43604]
Step 6 of 6: 4-hydroxy-3-methylbut-2-enyl diphosphate reductase (EC 1.17.7.4). Genes: ispH (EV141_0788, A0A4Q7M0K8)
  dimethylallyl diphosphate + 2 oxidized [2Fe-2S]-[ferredoxin] + H2O = (2E)-4-hydroxy-3-methylbut-2-enyl diphosphate + 2 reduced [2Fe-2S]-[ferredoxin] + 2 H(+) [RHEA:24825]
  isopentenyl diphosphate + 2 oxidized [2Fe-2S]-[ferredoxin] + H2O = (2E)-4-hydroxy-3-methylbut-2-enyl diphosphate + 2 reduced [2Fe-2S]-[ferredoxin] + 2 H(+) [RHEA:24488]
